L-serine degradation in Hypericibacter adhaerens
Subsystem of Hypericibacter-adhaerens (paromita98/RECONSTRUCTION-OF-GENOME-SCALE-METABOLIC-MODEL), a genome-scale metabolic model of Hypericibacter adhaerens. It holds 3 reactions and 1 gene.

1. L-serine ammonia-lyase (rxn00165_c0), EC 4.3.1.17, 4.2.1.13
   L-Serine => Pyruvate + NH3  (cytosol)
   Genes: NZ_CP042582_1_2004512_2003568

2. L-Serine hydro-lyase (deaminating) (rxn00426_c0), EC 4.3.1.17, 4.2.1.13
   L-Serine <=> H2O + Dehydroalanine  (cytosol)
   Genes: NZ_CP042582_1_2004512_2003568

3. 2-Aminoacrylate aminohydrolase (rxn14245_c0), EC 4.3.1.17, 4.2.1.13
   H2O + Dehydroalanine => Pyruvate + NH3  (cytosol)
   Genes: NZ_CP042582_1_2004512_2003568